A KEGG organism pathway
Organism: Acinetobacter wanghuae (Prokaryotes > Bacteria > other Gammaproteobacteria > Acinetobacter)
Genes are placed on KEGG's reference pathway by orthology. The organism may not use every step.

[Reaction sequence 1]
1. IMP => Xanthosine 5'-phosphate. IMP + NAD+ + H2O <=> Xanthosine 5'-phosphate + NADH + H+ (R01130, EC 1.1.1.205). Catalysed by IMP dehydrogenase: guaB (GFH30_00665).
2. Xanthosine 5'-phosphate => GMP. ATP + Xanthosine 5'-phosphate + Ammonia <=> AMP + Diphosphate + GMP (R01230, EC 6.3.5.2). Catalysed by GMP synthase (glutamine-hydrolysing): GFH30_05505, guaA (GFH30_12680). Alternatively: ATP + Xanthosine 5'-phosphate + L-Glutamine + H2O <=> AMP + Diphosphate + GMP + L-Glutamate (R01231, EC 6.3.5.2). Catalysed by GMP synthase (glutamine-hydrolysing): GFH30_05505, guaA.
3. GMP <=> GDP. ATP + GMP <=> ADP + GDP (R00332, EC 2.7.4.8). Catalysed by guanylate kinase: GFH30_11695.
4. GDP <=> GTP. ATP + GDP <=> ADP + GTP (R00330, EC 2.7.4.6). Catalysed by nucleoside-diphosphate kinase: GFH30_02300.

[Reaction sequence 2]
1. IMP => N6-(1,2-Dicarboxyethyl)-AMP. GTP + IMP + L-Aspartate <=> GDP + Orthophosphate + N6-(1,2-Dicarboxyethyl)-AMP (R01135, EC 6.3.4.4). Catalysed by adenylosuccinate synthase: GFH30_08205.
2. N6-(1,2-Dicarboxyethyl)-AMP => AMP. N6-(1,2-Dicarboxyethyl)-AMP <=> Fumarate + AMP (R01083, EC 4.3.2.2). Catalysed by adenylosuccinate lyase: purB (GFH30_04780).
3. AMP <=> ADP. ATP + AMP <=> 2 ADP (R00127, EC 2.7.4.3). Catalysed by adenylate kinase: GFH30_04080.
4. ADP <=> ATP. ATP + NDP <=> ADP + Nucleoside triphosphate (R00331, EC 2.7.4.6). Catalysed by nucleoside-diphosphate kinase: GFH30_02300.

[Reaction sequence 3]
1. ADP => dADP. dADP + Thioredoxin disulfide + H2O <=> Thioredoxin + ADP (R02017, EC 1.17.4.1). Catalysed by ribonucleoside-diphosphate reductase alpha chain: GFH30_10150; ribonucleoside-diphosphate reductase beta chain: GFH30_10155.
2. dADP <=> dATP. ATP + dADP <=> ADP + dATP (R01137, EC 2.7.4.6). Catalysed by nucleoside-diphosphate kinase: GFH30_02300.
3. New starting compound: GDP => dGDP. dGDP + Thioredoxin disulfide + H2O <=> GDP + Thioredoxin (R02019, EC 1.17.4.1). Catalysed by ribonucleoside-diphosphate reductase alpha chain: GFH30_10150; ribonucleoside-diphosphate reductase beta chain: GFH30_10155.
4. dGDP <=> dGTP. ATP + dGDP <=> ADP + dGTP (R01857, EC 2.7.4.6). Catalysed by nucleoside-diphosphate kinase: GFH30_02300.
5. New starting compound: CDP => dCDP. dCDP + Thioredoxin disulfide + H2O <=> Thioredoxin + CDP (R02024, EC 1.17.4.1). Catalysed by ribonucleoside-diphosphate reductase alpha chain: GFH30_10150; ribonucleoside-diphosphate reductase beta chain: GFH30_10155.
6. dCDP => dCTP. ATP + dCDP <=> ADP + dCTP (R02326, EC 2.7.4.6). Catalysed by nucleoside-diphosphate kinase: GFH30_02300.
7. New starting compound: UDP => dUDP. dUDP + Thioredoxin disulfide + H2O <=> Thioredoxin + UDP (R02018, EC 1.17.4.1). Catalysed by ribonucleoside-diphosphate reductase alpha chain: GFH30_10150; ribonucleoside-diphosphate reductase beta chain: GFH30_10155.
8. dUDP => dUTP. ATP + dUDP <=> ADP + dUTP (R02331, EC 2.7.4.6). Catalysed by nucleoside-diphosphate kinase: GFH30_02300.

[Reaction sequence 4 (genes listed for only part of it)]
1. 5-Phospho-alpha-D-ribose 1-diphosphate + L-Glutamine => 5-Phosphoribosylamine. 5-Phosphoribosylamine + Diphosphate + L-Glutamate <=> L-Glutamine + 5-Phospho-alpha-D-ribose 1-diphosphate + H2O (R01072, EC 2.4.2.14). Catalysed by amidophosphoribosyltransferase: purF (GFH30_05195).
2. 5-Phosphoribosylamine => 5'-Phosphoribosylglycinamide. ATP + 5-Phosphoribosylamine + Glycine <=> ADP + Orthophosphate + 5'-Phosphoribosylglycinamide (R04144, EC 6.3.4.13). Catalysed by phosphoribosylamine---glycine ligase: purD (GFH30_05670).
3. 5'-Phosphoribosylglycinamide => 5'-Phosphoribosyl-N-formylglycinamide. 10-Formyltetrahydrofolate + 5'-Phosphoribosylglycinamide <=> Tetrahydrofolate + 5'-Phosphoribosyl-N-formylglycinamide (R04325, EC 2.1.2.2). Catalysed by phosphoribosylglycinamide formyltransferase 1: GFH30_09015. Alternatively: Formate + ATP + 5'-Phosphoribosylglycinamide <=> ADP + Orthophosphate + 5'-Phosphoribosyl-N-formylglycinamide (R06974, EC 6.3.1.21). Catalysed by phosphoribosylglycinamide formyltransferase 2: purT (GFH30_08110).
4. 5'-Phosphoribosyl-N-formylglycinamide => 2-(Formamido)-N1-(5'-phosphoribosyl)acetamidine. Reaction R04463. No gene is listed for this step.
5. 2-(Formamido)-N1-(5'-phosphoribosyl)acetamidine => Aminoimidazole ribotide. ATP + 2-(Formamido)-N1-(5'-phosphoribosyl)acetamidine <=> ADP + Orthophosphate + Aminoimidazole ribotide (R04208, EC 6.3.3.1). Catalysed by phosphoribosylformylglycinamidine cyclo-ligase: purM (GFH30_09010).
6. Aminoimidazole ribotide => 5-Carboxyamino-1-(5-phospho-D-ribosyl)imidazole. ATP + Aminoimidazole ribotide + HCO3- <=> ADP + Orthophosphate + 5-Carboxyamino-1-(5-phospho-D-ribosyl)imidazole (R07404, EC 6.3.4.18). Catalysed by 5-(carboxyamino)imidazole ribonucleotide synthase: GFH30_13165.
7. 5-Carboxyamino-1-(5-phospho-D-ribosyl)imidazole <=> 1-(5-Phospho-D-ribosyl)-5-amino-4-imidazolecarboxylate (R07405, EC 5.4.99.18). Catalysed by 5-(carboxyamino)imidazole ribonucleotide mutase: purE (GFH30_13170).
8. 1-(5-Phospho-D-ribosyl)-5-amino-4-imidazolecarboxylate <=> 1-(5'-Phosphoribosyl)-5-amino-4-(N-succinocarboxamide)-imidazole. ATP + 1-(5-Phospho-D-ribosyl)-5-amino-4-imidazolecarboxylate + L-Aspartate <=> ADP + Orthophosphate + 1-(5'-Phosphoribosyl)-5-amino-4-(N-succinocarboxamide)-imidazole (R04591, EC 6.3.2.6). Catalysed by phosphoribosylaminoimidazole-succinocarboxamide synthase: purC (GFH30_00295).
9. 1-(5'-Phosphoribosyl)-5-amino-4-(N-succinocarboxamide)-imidazole <=> 1-(5'-Phosphoribosyl)-5-amino-4-imidazolecarboxamide. 1-(5'-Phosphoribosyl)-5-amino-4-(N-succinocarboxamide)-imidazole <=> Fumarate + 1-(5'-Phosphoribosyl)-5-amino-4-imidazolecarboxamide (R04559, EC 4.3.2.2). Catalysed by adenylosuccinate lyase: purB.
10. 1-(5'-Phosphoribosyl)-5-amino-4-imidazolecarboxamide => 1-(5'-Phosphoribosyl)-5-formamido-4-imidazolecarboxamide. 10-Formyltetrahydrofolate + 1-(5'-Phosphoribosyl)-5-amino-4-imidazolecarboxamide <=> Tetrahydrofolate + 1-(5'-Phosphoribosyl)-5-formamido-4-imidazolecarboxamide (R04560, EC 2.1.2.3). Catalysed by phosphoribosylaminoimidazolecarboxamide formyltransferase / IMP cyclohydrolase: purH (GFH30_05675).
11. 1-(5'-Phosphoribosyl)-5-formamido-4-imidazolecarboxamide <=> IMP. IMP + H2O <=> 1-(5'-Phosphoribosyl)-5-formamido-4-imidazolecarboxamide (R01127, EC 3.5.4.10). Catalysed by phosphoribosylaminoimidazolecarboxamide formyltransferase / IMP cyclohydrolase: purH.

[Reaction sequence 5 (genes listed for only part of it)]
1. AMP => IMP. Reaction R00181. No gene is listed for this step.
2. IMP => Inosine. IMP + H2O <=> Inosine + Orthophosphate (R01126, EC 3.1.3.5, 3.1.3.-). Catalysed by 5'/3'-nucleotidase: surE (GFH30_04825); GMP/IMP 5'-nucleotidase: GFH30_05825.
3. From the substrate of step 1: AMP => Adenosine. AMP + H2O <=> Adenosine + Orthophosphate (R00183, EC 3.1.3.5). Catalysed by 5'/3'-nucleotidase: surE.
4. Adenosine => Inosine. Adenosine + H2O <=> Inosine + Ammonia (R01560, EC 3.5.4.4). Catalysed by purine-nucleoside/S-methyl-5'-thioadenosine phosphorylase / adenosine deaminase: pgeF (GFH30_09440).
5. Inosine <=> Hypoxanthine. Inosine + Orthophosphate <=> Hypoxanthine + alpha-D-Ribose 1-phosphate (R01863, EC 2.4.2.1). Catalysed by purine-nucleoside/S-methyl-5'-thioadenosine phosphorylase / adenosine deaminase: pgeF; purine/pyrimidine-nucleoside phosphorylase: GFH30_12045.
6. Hypoxanthine => Xanthine. Reaction R01768 or R01769. No gene is listed for this step.
7. Xanthine => Urate. Reaction R02103 or R02107. No gene is listed for this step.

[Reaction sequence 6 (genes listed for only part of it)]
1. GMP => Guanosine. GMP + H2O <=> Guanosine + Orthophosphate (R01227, EC 3.1.3.5, 3.1.3.-). Catalysed by 5'/3'-nucleotidase: surE; GMP/IMP 5'-nucleotidase: GFH30_05825.
2. Guanosine <=> Guanine. Guanosine + Orthophosphate <=> Guanine + alpha-D-Ribose 1-phosphate (R02147, EC 2.4.2.1). Catalysed by purine-nucleoside/S-methyl-5'-thioadenosine phosphorylase / adenosine deaminase: pgeF; purine/pyrimidine-nucleoside phosphorylase: GFH30_12045.
3. Guanine => Xanthine. Guanine + H2O <=> Xanthine + Ammonia (R01676, EC 3.5.4.3). Catalysed by guanine deaminase: guaD (GFH30_13205).
4. Xanthine => Urate. Reaction R02103 or R02107. No gene is listed for this step.

[Further reactions]
- 5-Hydroxyisourate => 5-Hydroxy-2-oxo-4-ureido-2,5-dihydro-1H-imidazole-5-carboxylate. 5-Hydroxyisourate + H2O <=> 5-Hydroxy-2-oxo-4-ureido-2,5-dihydro-1H-imidazole-5-carboxylate (R06601, EC 3.5.2.17). Catalysed by 5-hydroxyisourate hydrolase: uraH (GFH30_08155).
- D-Ribose 5-phosphate => 5-Phospho-alpha-D-ribose 1-diphosphate. ATP + D-Ribose 5-phosphate <=> AMP + 5-Phospho-alpha-D-ribose 1-diphosphate (R01049, EC 2.7.6.1). Catalysed by ribose-phosphate pyrophosphokinase: prs (GFH30_09500).
- 1-(5'-Phosphoribosyl)-5-amino-4-imidazolecarboxamide <=> 5-Amino-4-imidazolecarboxyamide. 1-(5'-Phosphoribosyl)-5-amino-4-imidazolecarboxamide + Diphosphate <=> 5-Amino-4-imidazolecarboxyamide + 5-Phospho-alpha-D-ribose 1-diphosphate (R04378, EC 2.4.2.7). Catalysed by adenine phosphoribosyltransferase: GFH30_03770.
- Adenine => Hypoxanthine. Adenine + H2O <=> Hypoxanthine + Ammonia (R01244, EC 3.5.4.2). Catalysed by adenine deaminase: GFH30_08290.
- Hypoxanthine => IMP. IMP + Diphosphate <=> Hypoxanthine + 5-Phospho-alpha-D-ribose 1-diphosphate (R01132, EC 2.4.2.8). Catalysed by hypoxanthine phosphoribosyltransferase: hpt (GFH30_13210).
- dAMP <=> dADP. ATP + dAMP <=> ADP + dADP (R01547, EC 2.7.4.3). Catalysed by adenylate kinase: GFH30_04080.
- dAMP <=> Deoxyadenosine. dAMP + H2O <=> Deoxyadenosine + Orthophosphate (R02088, EC 3.1.3.5). Catalysed by 5'/3'-nucleotidase: surE.
- AMP <=> Adenine. AMP + Diphosphate <=> Adenine + 5-Phospho-alpha-D-ribose 1-diphosphate (R00190, EC 2.4.2.7). Catalysed by adenine phosphoribosyltransferase: GFH30_03770.
- Adenosine <=> Adenine. Adenosine + Orthophosphate <=> Adenine + alpha-D-Ribose 1-phosphate (R01561, EC 2.4.2.1). Catalysed by purine-nucleoside/S-methyl-5'-thioadenosine phosphorylase / adenosine deaminase: pgeF; purine/pyrimidine-nucleoside phosphorylase: GFH30_12045.
- Xanthine => Xanthosine 5'-phosphate. Xanthosine 5'-phosphate + Diphosphate <=> Xanthine + 5-Phospho-alpha-D-ribose 1-diphosphate (R02142, EC 2.4.2.22, 2.4.2.8). Catalysed by hypoxanthine phosphoribosyltransferase: hpt; xanthine phosphoribosyltransferase: GFH30_11065.
- Xanthosine 5'-phosphate => Xanthosine. Xanthosine 5'-phosphate + H2O <=> Xanthosine + Orthophosphate (R02719, EC 3.1.3.5). Catalysed by 5'/3'-nucleotidase: surE.
- Xanthosine <=> Xanthine. Xanthosine + Orthophosphate <=> Xanthine + alpha-D-Ribose 1-phosphate (R02297, EC 2.4.2.1). Catalysed by purine/pyrimidine-nucleoside phosphorylase: GFH30_12045.
- Urea => HCO3- + Ammonia. Urea + 2 H2O <=> HCO3- + 2 Ammonia (R13420, EC 3.5.1.5). Catalysed by urease subunit alpha: ureC (GFH30_06630); urease subunit beta: GFH30_06640; urease subunit gamma: ureA (GFH30_06645).
- P1,P4-Bis(5'-adenosyl)tetraphosphate => ADP. P1,P4-Bis(5'-adenosyl)tetraphosphate + H2O <=> 2 ADP (R00125, EC 3.6.1.41). Catalysed by bis(5'-nucleosyl)-tetraphosphatase (symmetrical): GFH30_10480.
- ATP => AMP. ATP + H2O <=> AMP + Diphosphate (R00087, EC 3.6.1.9). Catalysed by nucleoside triphosphate diphosphatase: mazG (GFH30_02360).
- ATP => 3',5'-Cyclic AMP. ATP <=> 3',5'-Cyclic AMP + Diphosphate (R00089, EC 4.6.1.1). Catalysed by adenylate cyclase: GFH30_05995.
- 3',5'-Cyclic AMP => AMP. 3',5'-Cyclic AMP + H2O <=> AMP (R00191, EC 3.1.4.53). Catalysed by 3',5'-cyclic-AMP phosphodiesterase: GFH30_12115.
- Guanine => GMP. GMP + Diphosphate <=> Guanine + 5-Phospho-alpha-D-ribose 1-diphosphate (R01229, EC 2.4.2.22, 2.4.2.8). Catalysed by hypoxanthine phosphoribosyltransferase: hpt; xanthine phosphoribosyltransferase: GFH30_11065.
- dGTP => dGMP. dGTP + H2O <=> dGMP + Diphosphate (R01855, EC 3.6.1.-). Catalysed by XTP/dITP diphosphohydrolase: rdgB (GFH30_02070).
- dGMP <=> Deoxyguanosine. dGMP + H2O <=> Deoxyguanosine + Orthophosphate (R01968, EC 3.1.3.5). Catalysed by 5'/3'-nucleotidase: surE.
- dGMP <=> dGDP. ATP + dGMP <=> ADP + dGDP (R02090, EC 2.7.4.8). Catalysed by guanylate kinase: GFH30_11695.
- N6-Succino-2-amino-2'-deoxyadenylate => dZMP. N6-Succino-2-amino-2'-deoxyadenylate <=> dZMP + Fumarate (R12851, EC 4.3.2.2). Catalysed by adenylosuccinate lyase: purB.
- dZMP => dZDP. dZMP + ATP <=> dZDP + ADP (R12852, EC 2.7.4.8). Catalysed by guanylate kinase: GFH30_11695.
- dZDP => dZTP. dZDP + ATP <=> dZTP + ADP (R12853, EC 2.7.4.6). Catalysed by nucleoside-diphosphate kinase: GFH30_02300.
- dGTP => Deoxyguanosine. dGTP + H2O <=> Deoxyguanosine + Triphosphate (R01856, EC 3.1.5.1). Catalysed by dGTPase: GFH30_08900.
- GTP => GMP. GTP + H2O <=> GMP + Diphosphate (R00426, EC 3.6.1.9). Catalysed by nucleoside triphosphate diphosphatase: mazG.
- GTP => Guanosine 3'-diphosphate 5'-triphosphate. ATP + GTP <=> AMP + Guanosine 3'-diphosphate 5'-triphosphate (R00429, EC 2.7.6.5). Catalysed by GTP pyrophosphokinase: GFH30_10775; GTP diphosphokinase / guanosine-3',5'-bis(diphosphate) 3'-diphosphatase: GFH30_11705.
- Guanosine 3'-diphosphate 5'-triphosphate <=> Guanosine 3',5'-bis(diphosphate). Guanosine 3'-diphosphate 5'-triphosphate + H2O <=> Guanosine 3',5'-bis(diphosphate) + Orthophosphate (R03409, EC 3.6.1.11, 3.6.1.40). Catalysed by exopolyphosphatase / guanosine-5'-triphosphate,3'-diphosphate pyrophosphatase: ppx (GFH30_02625).
- Guanosine 3',5'-bis(diphosphate) <=> GDP. Guanosine 3',5'-bis(diphosphate) + H2O <=> GDP + Diphosphate (R00336, EC 3.1.7.2). Catalysed by GTP diphosphokinase / guanosine-3',5'-bis(diphosphate) 3'-diphosphatase: GFH30_11705.
- GTP => 3',5'-Cyclic GMP. GTP <=> 3',5'-Cyclic GMP + Diphosphate (R00434, EC 4.6.1.1). Catalysed by adenylate cyclase: GFH30_05995.
- IDP <=> ITP. ATP + IDP <=> ADP + ITP (R00722, EC 2.7.4.6). Catalysed by nucleoside-diphosphate kinase: GFH30_02300.
- ITP => IMP. ITP + H2O <=> IMP + Diphosphate (R00720, EC 3.6.1.66). Catalysed by XTP/dITP diphosphohydrolase: rdgB; nucleoside triphosphate diphosphatase: mazG.
- ADP-ribose => D-Ribose 5-phosphate. ADP-ribose + H2O <=> AMP + D-Ribose 5-phosphate (R01054, EC 3.6.1.13, 3.6.1.-). Catalysed by ADP-ribose diphosphatase: GFH30_12110.
- alpha-D-Ribose 1-phosphate <=> D-Ribose 5-phosphate (R01057, EC 5.4.2.2). Catalysed by phosphomannomutase / phosphoglucomutase: GFH30_03130.
- XTP => Xanthosine 5'-phosphate. XTP + H2O <=> Xanthosine 5'-phosphate + Diphosphate (R02720, EC 3.6.1.66). Catalysed by XTP/dITP diphosphohydrolase: rdgB.
- dIDP <=> dITP. ATP + dIDP <=> ADP + dITP (R03530, EC 2.7.4.6). Catalysed by nucleoside-diphosphate kinase: GFH30_02300.
- dITP => 2'-Deoxyinosine 5'-phosphate. dITP + H2O <=> 2'-Deoxyinosine 5'-phosphate + Diphosphate (R03531, EC 3.6.1.66). Catalysed by XTP/dITP diphosphohydrolase: rdgB.
- 3'-AMP => Adenosine. 3'-AMP + H2O <=> Adenosine + Orthophosphate (R01562, EC 3.1.3.6). Catalysed by 5'/3'-nucleotidase: surE.
- Guanosine 3'-phosphate => Guanosine. Guanosine 3'-phosphate + H2O <=> Guanosine + Orthophosphate (R02148, EC 3.1.3.6). Catalysed by 5'/3'-nucleotidase: surE.
- Sulfate => Adenylyl sulfate. ATP + Sulfate <=> Diphosphate + Adenylyl sulfate (R00529, EC 2.7.7.4). Catalysed by sulfate adenylyltransferase subunit 1: cysN (GFH30_03930); sulfate adenylyltransferase subunit 2: cysD (GFH30_03925).

This pathway is Purine metabolism - Acinetobacter wanghuae.
KEGG pathway awg00230
Class: Metabolism > Nucleotide metabolism

[Modules complete in this genome]
- Adenine ribonucleotide biosynthesis, IMP => ADP,ATP (M00049)
- Guanine ribonucleotide biosynthesis, IMP => GDP,GTP (M00050)
- Deoxyribonucleotide biosynthesis, ADP/GDP/CDP/UDP => dATP/dGTP/dCTP/dUTP (M00053)
- PRPP biosynthesis, ribose-5P => PRPP (M00005)
